Path2Models BMID000000140786: Polyketide sugar unit biosynthesis
Organism: Burkholderia phytofirmans (strain DSM 17436 / PsJN)
4 reactions and 18 genes.
The model assigns no subsystems; reactions are grouped by the KEGG pathway of their KEGG reaction, so a group may be only a fragment of its pathway. Arrows are two-way because the pipeline did not curate directions.

reaction | equation | compartment | EC | gene rule | PMID
dTDP-6-deoxy-L-talose:NADP+ 4-oxidoreductase | H(+) + dTDP-4-dehydro-6-deoxy-L-mannose(2-) + NADPH ⇌ NADP(+) + dTDP-6-deoxy-beta-L-mannose | intracellular | 1.1.1.133, 1.1.1.134 | Bphyt_0881 or Bphyt_1385 or Bphyt_6252 or MetaCyc_GJEX_1397_MONOMER or MetaCyc_GJEX_885_MONOMER or MetaCyc_GJEX_6324_MONOMER | -
dTDP-4-dehydro-6-deoxy-D-glucose 3,5-epimerase | dTDP-4-dehydro-6-deoxy-L-mannose(2-) ⇌ dTDP-4-dehydro-6-deoxy-alpha-D-glucose | intracellular | 5.1.3.13 | Bphyt_0880 or Bphyt_1459 or Bphyt_6253 or MetaCyc_GJEX_884_MONOMER or MetaCyc_GJEX_1472_MONOMER or MetaCyc_GJEX_6325_MONOMER | -
dTDPglucose 4,6-hydro-lyase | H2O + dTDP-4-dehydro-6-deoxy-alpha-D-glucose ⇌ dTDP-alpha-D-glucose | intracellular | 4.2.1.46 | Bphyt_0878 or MetaCyc_GJEX_6327_MONOMER or MetaCyc_GJEX_882_MONOMER | -
dTTP:alpha-D-glucose-1-phosphate thymidylyltransferase | H(+) + diphosphate(3-) + dTDP-alpha-D-glucose ⇌ H(+) + dTTP(3-) + alpha-D-glucose 1-phosphate(2-) | intracellular | 2.7.7.24, 2.7.7.33 | Bphyt_0879 or MetaCyc_GJEX_6326_MONOMER or MetaCyc_GJEX_883_MONOMER | -

Genes: Bphyt_0881, Bphyt_1385, Bphyt_6252, MetaCyc_GJEX_1397_MONOMER, MetaCyc_GJEX_885_MONOMER, MetaCyc_GJEX_6324_MONOMER, Bphyt_0880, Bphyt_1459, Bphyt_6253, MetaCyc_GJEX_884_MONOMER, MetaCyc_GJEX_1472_MONOMER, MetaCyc_GJEX_6325_MONOMER, Bphyt_0878, MetaCyc_GJEX_6327_MONOMER, MetaCyc_GJEX_882_MONOMER, Bphyt_0879, MetaCyc_GJEX_6326_MONOMER, MetaCyc_GJEX_883_MONOMER